# Protein biosynthesis > organelle machinery > plastidial ribosome > plastidial ribosome-associated proteins > hibernation-promoting factor (PSRP1)

Organism: Capsicum annuum
Source: MapMan bin assignment (PLAZA 5.0)

Genes assigned to this bin (2):
- CAN.G65.152
- CAN.G65.153

Identifier: 17.7.2.3.1
Parent bin: Protein biosynthesis > organelle machinery > plastidial ribosome > plastidial ribosome-associated proteins
